Clusters of the STRING functional association network
Organism: Mesocricetus auratus

Domain of unknown function (DUF3402), and Cortactin-binding protein-2: Strip2, Cttnbp2nl, Cttnbp2, Strip1, Strn3
MASTL Facilitates Mitotic Progression, and Domain of unknown function (DUF1908): Mast1, Mast3, Ensa, Arpp19, Mastl, Mast4, ENSMAUP00000016200
Mixed, incl. Glycogen metabolism, and Protein phosphatase type 1 complex: ENSMAUP00000000324, Phkg1, Lrriq1, Phka2, 2810408A11Rik, Ppp1r3b, Ppp1r3d, Phka1, Phkg2, Ppp1r3f, Ppp1r8, Ppp1r2, Ppp1r3e, Ppp1r7, ENSMAUP00000015439, Ppp1r11, Ppp1ca, Phkb, ENSMAUP00000019532, Ppp1r3a, Bmt2, Ppp1r3c
Glycogen metabolism, and CBM21 domain superfamily: Phkg1, Phka2, Ppp1r3b, Ppp1r3d, Phka1, Phkg2, Ppp1r3f, Ppp1r3e, ENSMAUP00000015439, Ppp1ca, Phkb, Ppp1r3a, Ppp1r3c
Phosphorylase kinase complex: Phkg1, Phka2, Phka1, Phkg2, ENSMAUP00000015439, Phkb
[Phosphorylase] phosphatase activity, and Cadherin binding involved in cell-cell adhesion: Ppp1r3b, Ppp1r3e, Ppp1ca, Ppp1r3a, Ppp1r3c
Protein phosphatase inhibitor  , and U2A/phosphoprotein 32 family A, C-terminal: ENSMAUP00000000324, Ppp1r8, Ppp1r7, Ppp1r11, ENSMAUP00000019532
Mixed, incl. Sprouty, and Brutons tyrosine kinase Cys-rich motif: Mknk1, Rasa2, Spry3, Mknk2, Spry4, Spry1, Kncn
Mixed, incl. SARAH domain, and Protein Family FAM117: Rassf5, Fam53b, Hipk1, Rassf2, Hipk3, ENSMAUP00000006088, Glcci1, Rassf4, Hipk2, Mob1b, Dyrk3, Moap1, Dcaf7, Tp53inp1, Rassf3, Dyrk4, Rita1, Dyrk2, Atmin, Dyrk1b, Stk3, Rassf1, Fam117b, Dyrk1a, Sav1, Ubr5, Fam53c, Fam117a, Stk4, Rassf6, Hipk4, Lats1, Lats2, Nrip2
Mixed, incl. Protein Family FAM117, and Dual specificity tyrosine-phosphorylation-regulated kinase 1A/1B, catalytic domain: Fam53b, Hipk1, Hipk3, ENSMAUP00000006088, Glcci1, Hipk2, Dcaf7, Tp53inp1, Dyrk4, Rita1, Dyrk2, Atmin, Dyrk1b, Fam117b, Dyrk1a, Ubr5, Fam53c, Fam117a, Hipk4, Nrip2
Mixed, incl. Dual specificity tyrosine-phosphorylation-regulated kinase 1A/1B, catalytic domain, and Protein Family FAM117: Hipk1, Hipk3, ENSMAUP00000006088, Glcci1, Hipk2, Dcaf7, Tp53inp1, Rita1, Dyrk1b, Fam117b, Dyrk1a, Fam53c, Hipk4
Mixed, incl. DOR family, and Phosphothreonine residue binding: Hipk1, Hipk3, ENSMAUP00000006088, Hipk2, Tp53inp1, Hipk4
Myosin light chain kinase activity: Mylk, Mylk4, Mylk3, Mylk2, Calml4
Dual specificity tyrosine-phosphorylation-regulated kinase 1A/1B, catalytic domain, and Family of FAM53: Dcaf7, Dyrk1b, Fam117b, Dyrk1a, Fam53c
Dual specificity tyrosine-phosphorylation-regulated kinase, and Putative zinc finger in N-recognin, a recognition component of the N-end rule pathway: Dyrk4, Dyrk2, Atmin, Ubr5, Nrip2
SARAH domain, and Inner cell mass cell fate commitment: Rassf5, Rassf2, Rassf4, Mob1b, Stk3, Rassf1, Sav1, Stk4, Lats1, Lats2
Inner cell mass cell fate commitment, and SARAH domain: Mob1b, Stk3, Sav1, Lats1, Lats2
Mixed, incl. Ciliary inversin compartment, and Activation of NIMA Kinases NEK9, NEK6, NEK7: Nek9, LOC101840351, Nek3, Ano8, ENSMAUP00000007783, Nek5, March9, Kdm8, Nek4, Anks3, Nek6, Lrrc18, Gm15262, Gm29133, Riox2, Invs, Iffo2, Jmjd4, Plvap, Nek7, Nek1, Cfap410, Jmjd8, Morn1, Ier5l, ENSMAUP00000024381, Nek8, ENSMAUP00000024918, Tbccd1, Anks6
Mixed, incl. Ciliary inversin compartment, and Activation of NIMA Kinases NEK9, NEK6, NEK7: Nek9, LOC101840351, Nek3, ENSMAUP00000007783, Nek5, March9, Kdm8, Nek4, Anks3, Nek6, Lrrc18, Gm15262, Gm29133, Riox2, Invs, Iffo2, Jmjd4, Nek7, Nek1, Cfap410, Jmjd8, ENSMAUP00000024381, Nek8, ENSMAUP00000024918, Anks6
Mixed, incl. Ciliary inversin compartment, and Activation of NIMA Kinases NEK9, NEK6, NEK7: Nek9, Nek3, ENSMAUP00000007783, Nek5, March9, Nek4, Anks3, Nek6, Lrrc18, Gm15262, Gm29133, Invs, Iffo2, Nek7, Nek1, Cfap410, Nek8, ENSMAUP00000024918, Anks6
Mixed, incl. Ciliary inversin compartment, and Activation of NIMA Kinases NEK9, NEK6, NEK7: Nek9, Nek3, ENSMAUP00000007783, Nek5, Anks3, Nek6, Lrrc18, Invs, Nek7, Nek8, Anks6
Activation of NIMA Kinases NEK9, NEK6, NEK7, and Ciliary inversin compartment: Nek9, ENSMAUP00000007783, Anks3, Nek6, Nek7, Anks6
Mixed, incl. Cupin-like domain 8, and JmjC domain-containing: LOC101840351, Kdm8, Riox2, Jmjd4, Jmjd8, ENSMAUP00000024381
Mixed, incl. Immediate early response, and Maintenance of Golgi location: Ano8, Plvap, Morn1, Ier5l, Tbccd1
Wnt signaling pathway, and Dickkopf, N-terminal cysteine-rich: Fzd6, Dkk2, Fzd4, Fzd1, Wif1, Gpc3, Ndp, Wnt6, Ror2, Wnt10a, Porcn, Wnt2b, Dkk1, Fzd10, Wnt11, Fzd9, Ldlrad3, Wnt7b, Wnt8a, Kremen2, Lrp6, Fzd7, Gpc5, Wnt4, Wls, Wnt10b, Wnt1, Wnt2, Ryk, Corin, Tspan12, Sfrp2, Dkk4, Wnt5a, Fzd8, Wnt16, D630045J12Rik, Frzb, Notum, Wnt7a, Wnt9b, Wnt8b, Lrp5, Wnt3, Kremen1, Sfrp4, Sfrp5, Dkk3, Sfrp1, Fzd3, Wnt3a, Wnt5b, Wnt9a, Fzd2, Fzd5
Wnt signaling pathway, and Dickkopf, N-terminal cysteine-rich: Fzd6, Dkk2, Fzd1, Wif1, Gpc3, Wnt6, Ror2, Wnt10a, Porcn, Wnt2b, Dkk1, Fzd10, Wnt11, Fzd9, Wnt7b, Wnt8a, Kremen2, Lrp6, Fzd7, Gpc5, Wnt4, Wls, Wnt10b, Wnt1, Wnt2, Ryk, Sfrp2, Dkk4, Wnt5a, Fzd8, Wnt16, Frzb, Notum, Wnt7a, Wnt9b, Wnt8b, Lrp5, Wnt3, Kremen1, Sfrp4, Sfrp5, Dkk3, Sfrp1, Fzd3, Wnt3a, Wnt5b, Wnt9a, Fzd2, Fzd5
Wnt signaling pathway: Fzd6, Fzd1, Wif1, Gpc3, Wnt6, Ror2, Wnt10a, Wnt2b, Fzd10, Wnt11, Fzd9, Wnt7b, Wnt8a, Fzd7, Gpc5, Wnt4, Wnt10b, Wnt1, Wnt2, Ryk, Sfrp2, Dkk4, Wnt5a, Fzd8, Wnt16, Frzb, Notum, Wnt7a, Wnt9b, Wnt8b, Sfrp4, Sfrp5, Sfrp1, Fzd3, Wnt3a, Wnt5b, Wnt9a, Fzd2, Fzd5
Wnt signaling pathway: Fzd6, Fzd1, Wif1, Wnt6, Ror2, Wnt10a, Wnt2b, Fzd10, Wnt11, Fzd9, Wnt7b, Wnt8a, Fzd7, Wnt4, Wnt1, Wnt2, Ryk, Sfrp2, Dkk4, Wnt5a, Fzd8, Wnt16, Frzb, Wnt7a, Wnt8b, Sfrp4, Sfrp5, Sfrp1, Fzd3, Wnt3a, Wnt5b, Wnt9a, Fzd2, Fzd5
Wnt signaling pathway: Fzd6, Fzd1, Ror2, Wnt2b, Fzd10, Wnt11, Wnt7b, Wnt8a, Fzd7, Wnt4, Wnt1, Wnt2, Ryk, Sfrp2, Wnt5a, Fzd8, Frzb, Wnt7a, Wnt8b, Sfrp4, Sfrp5, Sfrp1, Fzd3, Wnt3a, Wnt5b, Wnt9a, Fzd2, Fzd5
Frizzled/secreted frizzled-related protein, and Wnt: Fzd1, Wnt2b, Wnt7b, Wnt8a, Wnt1, Wnt2, Sfrp2, Fzd8, Frzb, Wnt8b, Sfrp4, Sfrp5, Sfrp1, Fzd3, Wnt3a, Wnt9a, Fzd2, Fzd5
Frizzled/secreted frizzled-related protein, and Lung induction: Fzd1, Wnt2b, Wnt7b, Wnt1, Wnt2, Wnt8b, Sfrp4, Sfrp5, Sfrp1, Fzd3, Fzd2
Negative regulation of non-canonical Wnt signaling pathway, and Renal outer medulla development: Wnt7b, Wnt2, Sfrp4, Sfrp1, Fzd2
The Nebulin repeat is present also in Las1. Tandem arrays of these repeats are known to bind actin., and Tropomodulin: Nebl, Tmod1, Nebl-2, Palld, ENSMAUP00000020717
Mixed, incl. Wnt-8 protein, and Negative regulation of embryonic development: Wnt8a, Sfrp2, Frzb, Wnt9a, Fzd5
Non-canonical Wnt signaling pathway via MAPK cascade, and Cell proliferation in midbrain: Fzd6, Ror2, Fzd10, Wnt11, Fzd7, Wnt4, Ryk, Wnt5a, Wnt7a, Wnt5b
Chemorepulsion of dopaminergic neuron axon, and Female sex determination: Fzd6, Wnt4, Ryk, Wnt5a, Wnt5b
Mesonephric duct morphogenesis, and Wnt-10 protein: Gpc3, Gpc5, Wnt10b, Notum, Wnt9b
Negative regulation of TCF-dependent signaling by WNT ligand antagonists: Dkk2, Dkk1, Lrp6, Lrp5, Kremen1
Mixed, incl. LDLR class B repeat, and Very-low-density lipoprotein particle receptor binding: Vldlr, Lrpap1, Clu, Meltf, Ltf, Lrp2, ENSMAUP00000007592, Lrp1, Eppin, Gm19410, Mylip, ENSMAUP00000014933, Apoe, Ldlr, Reln, ENSMAUP00000020720, Ldlrap1, Lrp1b, Pcsk9, Lrp8
Alpha-catenin/vinculin-like superfamily, and Muscle alpha-actinin binding: Ctnna2, Actn4, Tln1, LOC101825458, Vcl, Zyx, Lmo7, Tln2, Ctnna3, Pdlim5, Pdlim5-2, Pdlim7, Sorbs2, ENSMAUP00000021721, Ctnnal1, Pdlim1
